Organism: Methanothermobacter defluvii. Proteins placed by automatic annotation (unreviewed entries).

Member: tRNA-guanine(15) transglycosylase (EC 2.4.2.48). Genes: tgtA (C7452_1676, A0A371NCF8)
  guanosine(15) in tRNA + 7-cyano-7-carbaguanine = 7-cyano-7-carbaguanosine(15) in tRNA + guanine [RHEA:43164]

Pathway: archaeosine-tRNA biosynthesis (trna modification) in Methanothermobacter defluvii.
